Organism: Lotus japonicus
Source: MapMan bin assignment (PLAZA 5.0)

Actin connecting factor (2):
Lj1g0027644, Lj2g0007320

MapMan bin: Cytoskeleton organisation > nuclear dynamics > nuclear envelope to cytoskeleton bridging
Identifier: 20.4.1
Parent bin: Cytoskeleton organisation > nuclear dynamics
Child terms with annotated genes: Cytoskeleton organisation > nuclear dynamics > nuclear envelope to cytoskeleton bridging > actin cytoskeleton connecting factor (SINE) (2)
